EMBL GEMs Salinicoccus albus DSM 19776 YIM Y21: genome-scale metabolic model of Salinicoccus albus DSM 19776 YIM Y21
Built automatically with CarveMe from the RefSeq genome (Machado et al. 2018, PMID 30192979).

The model has 1257 reactions, 917 metabolites and 677 genes. Metabolites by compartment: cytosol 682, extracellular space 145, periplasm 90.
The model file names no subsystems; reactions are grouped by the subsystem or pathway that their identifiers have in BiGG, VMH, KEGG or MetaCyc, so a group may be only a fragment of its pathway.

Subsystems (reactions, genes):
- Exchange and demand reactions: 148, 0
- Cofactor and Prosthetic Group Biosynthesis: 94, 92
- Cell Envelope Biosynthesis: 84, 29
- Nucleotide Salvage Pathway: 83, 35
- Alternate Carbon Metabolism: 81, 69
- Transport: 79, 76
- Transport, Inner Membrane: 72, 36
- Glycerophospholipid metabolism: 57, 9
- Transport, extracellular: 47, 33
- Membrane Lipid Metabolism: 35, 16
- Transport, Outer Membrane Porin: 31, 1
- Purine and Pyrimidine Biosynthesis: 22, 23
- Arginine and proline metabolism: 21, 23
- Tyrosine, Tryptophan, and Phenylalanine Metabolism: 20, 19
- Methionine Metabolism: 19, 11
- Glycolysis / Gluconeogenesis: 19, 27
- Valine, leucine, and isoleucine metabolism: 17, 13
- Inorganic Ion Transport and Metabolism: 17, 8
- Histidine metabolism: 15, 17
- Threonine and Lysine Metabolism: 13, 18
- Oxidative Phosphorylation: 13, 13
- Citric Acid Cycle: 12, 15
- Cysteine Metabolism: 12, 14
- Pentose phosphate pathway: 12, 12
- Glycine and Serine Metabolism: 10, 13
- Pyruvate metabolism: 9, 11
- Carbohydrates and related molecules: 9, 8
- Amino acids and related molecules: 9, 6
- Reactions with no subsystem: 9, 8
- Folate Metabolism: 8, 7
- Nucleotides and nucleic acids: 6, 2
- 4 hydroxyphenylacetate catabolism: 5, 2
- Butanoate metabolism: 5, 5
- Transport, Outer Membrane: 5, 1
- Alanine and Aspartate Metabolism: 5, 6
- Fatty Acid Metabolism: 5, 0
- Phosphate and sulfur: 5, 3
- Anaplerotic Reactions: 5, 5
- Aromatic Compounds Degradation, Toluene Pathway: 4, 4
- Methylglyoxal Metabolism: 4, 5
- Starch and sucrose metabolism: 4, 3
- Pyrimidine metabolism: 4, 3
- NAD Metabolism: 4, 3
- Nitrogen metabolism: 4, 1
- Aromatic Acid Breakdown: 3, 2
- TCA cycle: 3, 8
- Amino Acid Metabolism: 3, 2
- Glycerolipid metabolism: 3, 5
- Sulfur metabolism: 3, 2
- Membrane bioenergetics: 3, 6
- Pyrimidine catabolism: 3, 1
- Glutamate metabolism: 3, 4
- Glucan Metabolism: 3, 1
- Glyoxylate and dicarboxylate metabolism: 3, 4
- Glyoxylate Metabolism: 3, 2
- Central Metabolism: 3, 4
- Fatty acid synthesis: 3, 2
- Valine, leucine and isoleucine degradation: 3, 3
- Coenzymes and prosthetic groups: 3, 2
- PHAs Metabolism: 2, 0
- Fatty Acid Degradation: 2, 1
- Nucleotides: 2, 4
- Glycine, serine and threonine metabolism: 2, 3
- Aromatic Compounds Degradation, B Ketoadipate pathway: 2, 1
- Lipid & Cell Wall Metabolism: 2, 1
- Cellulose Metabolism: 2, 1
- Other Amino Acid Metabolism: 2, 3
- Nucleotide Metabolism: 2, 2
- Purine metabolism: 2, 2
- Riboflavin metabolism: 2, 2
- Polyprenyl Metabolism: 2, 1
- Galactose metabolism: 2, 1
- Tyrosine metabolism: 2, 2
- Biomass and maintenance functions: 2, 3
- Pentose and glucuronate interconversions: 2, 1
- Benzoate degradation: 1, 1
- Urea cycle and metabolism of amino groups: 1, 1
- Carbohydrate Metabolism: 1, 0
- Murein Biosynthesis: 1, 0
- Propanoate metabolism: 1, 1
- Alternate Carbon, Butanediol Metabolism: 1, 3
- Pyruvate Met: 1, 1
- Stickland Reaction: 1, 1
- Redox Metabolism: 1, 1
- Urea cycle/amino group metabolism: 1, 1
- Folate biosynthesis: 1, 1
- Phenylacetyl-CoA pathway: 1, 0
- Fatty acid activation: 1, 1
- Methane metabolism: 1, 2
- One carbon pool by folate: 1, 2
- Putative Transporters: 1, 0
- Glutathione metabolism: 1, 1
- Citrate cycle (TCA cycle): 1, 1
- Lipids: 1, 2
- Fatty acid elongation: 1, 2
- Channel-type facilitator: 1, 6
- Murein Recycling: 1, 1
- Inositol phosphate metabolism: 1, 0
- 1 2 Propanediol Catabolism: 1, 0
- Nicotinate and nicotinamide metabolism: 1, 1
- Photorespiration/Glyoxylate Degredation: 1, 1
- Phenylalanine metabolism: 1, 0
- Respiration: 1, 1
- Vitamins and Cofactor Biosynthesis: 1, 1
- Raffinose Metabolism: 1, 1
- Fructose and mannose metabolism: 1, 1
- Secondary transporters: 1, 1
- SUCC transport: 1, 1
- SUC transport: 1, 0
- Cofactor and Prosthetic Group Metabolism: 1, 2
- Glycine, serine, alanine, and threonine metabolism: 1, 1
- Tryptophan metabolism: 1, 2
- Aminosugar metabolism: 1, 1

Biomass reaction Biomass reaction: 0.000215957 10-Formyltetrahydrofolate + 0.497466 L-Alanine + 0.000215957 S-Adenosyl-L-methionine + 0.286451 L-Arginine + 0.233442 L-Asparagine + 0.233442 L-Aspartate + 52.4155 ATP + 0.00504062 Calcium + 0.00504062 Chloride + 0.000557809 Coenzyme A + 9.68419e-05 Co2+ + 0.129292 CTP + 0.000686609 Cu2+ + 0.0886878 L-Cysteine + 0.0253397 DATP + 0.0261638 DCTP + 0.0261638 DGTP + 0.0253397 DTTP + 0.000215957 Flavin adenine dinucleotide oxidized + 0.00650293 Fe2+ + 0.00756142 Fe3+ + 0.254849 L-Glutamine + 0.254849 L-Glutamate + 0.59329 Glycine + 0.208303 GTP + 47.0666 H2O + 0.0917461 L-Histidine + 0.281354 L-Isoleucine + 0.189029 Potassium + 0.436303 L-Leucine + 0.332324 L-Lysine + 0.148832 L-Methionine + 0.00840103 Magnesium + 0.000215957 5,10-Methylenetetrahydrofolate + 0.000669178 Mn2+ + 9.68419e-05 Menaquinol 8 + 0.00177318 Nicotinamide adenine dinucleotide + 0.000432883 Nicotinamide adenine dinucleotide phosphate + 0.179414 L-Phenylalanine + 0.214074 L-Proline + 0.000215957 Pyridoxal 5'-phosphate + 0.000215957 Riboflavin + 0.208977 L-Serine + 0.004201 Sulfate + 0.000215957 5,6,7,8-Tetrahydrofolate + 0.000215957 Thiamine diphosphate + 0.245675 L-Threonine + 0.0550478 L-Tryptophan + 0.133541 L-Tyrosine + 0.0968419 Undecaprenyl-diphospho-N-acetylmuramoyl-(N-acetylglucosamine)-L-ala-D-glu-meso-2,6-diaminopimeloyl-D-ala-D-ala + 0.139553 UTP + 0.409798 L-Valine + 0.000330231 Zinc => 52.2462 ADP + 52.2462 H+ + 52.242 Phosphate + 0.749462 Diphosphate